Organism: Phyllostachys edulis
Source: MapMan bin assignment (PLAZA 5.0)

Nucleoporin (1):
PH02Gene44187

Nucleoporin (1):
PH02Gene29764

MapMan bin: Protein translocation > nucleus > nucleocytoplasmic transport > nuclear pore complex (NPC) > cytoplasmic filaments
Identifier: 23.5.1.1.7
Parent bin: Protein translocation > nucleus > nucleocytoplasmic transport > nuclear pore complex (NPC)
Child terms with annotated genes: Protein translocation > nucleus > nucleocytoplasmic transport > nuclear pore complex (NPC) > cytoplasmic filaments > nucleoporin (NUP214) (1); Protein translocation > nucleus > nucleocytoplasmic transport > nuclear pore complex (NPC) > cytoplasmic filaments > nucleoporin (CG1) (1)
